Organism: Arabidopsis thaliana
Source: MapMan bin assignment (PLAZA 5.0)

Genes assigned to this bin (2):
- AT2G42310 (ESSS subunit of NADH:ubiquinone oxidoreductase (complex I) protein)
- AT3G57785 (ESSS subunit of NADH:ubiquinone oxidoreductase (complex I) protein)

MapMan bin: Cellular respiration > oxidative phosphorylation > NADH dehydrogenase complex > non-core modules > beta subcomplex > component NDUFB11
Identifier: 2.4.1.4.2.9
Parent bin: Cellular respiration > oxidative phosphorylation > NADH dehydrogenase complex > non-core modules > beta subcomplex
